1-deoxy-D-xylulose 5-phosphate biosynthesis in Rhodanobacter thiooxydans

Class: Metabolic intermediate biosynthesis. Proteins placed by automatic annotation (unreviewed entries).

Sub-pathway: 1-deoxy-D-xylulose 5-phosphate from D-glyceraldehyde 3-phosphate and pyruvate
Step 1 of 1: 1-deoxy-D-xylulose-5-phosphate synthase (EC 2.2.1.7). Genes: dxs (RHOFW104T7_02870, A0A154QCT6)
  D-glyceraldehyde 3-phosphate + pyruvate + H(+) = 1-deoxy-D-xylulose 5-phosphate + CO2 [RHEA:12605]
